DNA replication in Marilutibacter aestuarii

Class: Genetic information processing. Proteins placed by automatic annotation (unreviewed entries).

Member: ribonucleoside-diphosphate reductase (EC 1.17.4.1). Genes: FKV25_03595 (A0A508AP58), FKV25_03590 (A0A508AQH1)
  a 2'-deoxyribonucleoside 5'-diphosphate + [thioredoxin]-disulfide + H2O = a ribonucleoside 5'-diphosphate + [thioredoxin]-dithiol [RHEA:23252]
